D-ribose 5-phosphate biosynthesis in Methanoregula formicica SMSP

Class: Carbohydrate biosynthesis. Proteins placed by automatic annotation (unreviewed entries).

Member: 3-hexulose-6-phosphate synthase (EC 4.1.2.43); 5,6,7,8-tetrahydromethanopterin hydro-lyase (EC 4.2.1.147). Genes: fae-hps (Metfor_2057, L0HGC6)
  D-ribulose 5-phosphate + formaldehyde = D-arabino-hex-3-ulose 6-phosphate [RHEA:25201]
  5,6,7,8-tetrahydromethanopterin + formaldehyde = 5,10-methylenetetrahydromethanopterin + H2O [RHEA:24678]
